External stimuli response > pathogen > pattern-triggered immunity (PTI) network > fungal elicitor response > chitin receptor protein kinase (CEBiP)
Ceratophyllum demersum, MapMan bin assignment (PLAZA 5.0)

Identifier: 26.9.1.2.2
Parent bin: External stimuli response > pathogen > pattern-triggered immunity (PTI) network > fungal elicitor response

Genes assigned to this bin (1):
- CDE07G0078
